Lateral root initiation

Organism: Cucumis sativus
Source: Plant Reactome R-CSA-9030557; GO: lateral root development (GO:0048527)

Inferred computationally, by protein orthology, from the curated rice pathway; names of forms and residue numbers follow that pathway's proteins.

Part of: Lateral root development

Steps (the source gives no order; links and order are inferred where one step's product is used by another):

Step 1: peptidyl-prolyl cis/trans isomerization of OsIAA11
Reaction: Homologues of OsIAA11 => Homologues of OsIAA11
Location: nucleoplasm
Enzyme or catalyst: CYP2:IAA11, peptidyl-prolyl cis-trans isomerase activity (EC 5.2.1.8)
Where:
  Homologues of OsIAA11 = any of LOC101216767, LOC101211184, LOC101217325, LOC101212477, LOC101218948, LOC101205299
  CYP2:IAA11 = complex of Ghost homologue of CYP2, Homologues of OsIAA11
Next: step 2

Step 2: Interaction of cis-trans OsIAA11 conformer with the TIR1
Reaction: IAA + Homologues of OsIAA11 + LOC101216544 => TIR1:IAA:cis-trans OsIAA11
Location: nucleoplasm
Where:
  IAA = indole-3-acetic acid
  TIR1:IAA:cis-trans OsIAA11 = complex of LOC101216544, Homologues of OsIAA11, IAA
Next: step 3

Step 3: Ubiquitination and degradation of cis-trans OsIAA11 conformer
Inputs: TIR1:IAA:cis-trans OsIAA11
Location: nucleoplasm

Members (7): LOC101205299, LOC101211184, LOC101212477, LOC101216544, LOC101216767, LOC101217325, LOC101218948